One subsystem of Gut microbiome atlas model msp_1174, a genome-scale metabolic model of unclassified Prevotella (metagenomic species pangenome msp_1174): 13 reactions.
The model file names no subsystems; reactions are grouped by the subsystem or pathway that their identifiers have in BiGG, VMH, KEGG or MetaCyc, so a group may be only a fragment of its pathway.

reaction | equation | compartment | EC | gene rule | PMID
L-Tyrosine:tRNA(Tyr) ligase (AMP-forming) | ATP + H+ + L-Tyrosine + tRNA(Tyr) -> PPi + AMP + L-Tyrosyl-tRNA(Tyr) | cytosol | 6.1.1.1 | - | -
L-Alanine:tRNA(Ala) ligase (AMP-forming) | ATP + L-Alanine + H+ + tRNA(Ala) -> PPi + AMP + L-Alanyl-tRNA | cytosol | 6.1.1.7 | - | -
L-Glutamine:tRNA(Gln) ligase (AMP-forming) | ATP + L-Glutamine + H+ + tRNA(Gln) -> PPi + AMP + Gln-tRNA(Gln) | cytosol | 6.1.1.18 | - | -
Glycine:tRNA(Gly) ligase (AMP-forming) | ATP + Glycine + H+ + tRNA(Gly) -> PPi + AMP + Glycyl-tRNA(Gly) | cytosol | 6.1.1.14 | - | -
L-Histidine:tRNA(His) ligase (AMP-forming) | ATP + H+ + L-Histidine + tRNA(His) -> PPi + AMP + L-Histidyl-tRNA(His) | cytosol | 6.1.1.21 | - | -
L-Isoleucine:tRNA(Ile) ligase (AMP-forming) | ATP + H+ + L-Isoleucine + tRNA(Ile) -> PPi + AMP + L-Isoleucyl-tRNA(Ile) | cytosol | 6.1.1.5 | - | -
L-Methionine:tRNAMet ligase (AMP-forming) | ATP + L-Methionine + H+ + tRNA(Met) -> PPi + AMP + L-Methionyl-tRNA | cytosol | 6.1.1.10 | - | -
L-Phenylalanine:tRNA(Ala) ligase (AMP-forming) | ATP + L-Phenylalanine + H+ + tRNA(Phe) -> PPi + AMP + L-Phenylalanyl-tRNA(Phe) | cytosol | 6.1.1.20 | - | -
L-Proline:tRNA(Pro) ligase (AMP-forming) | ATP + H+ + L-Proline + tRNA(Pro) -> PPi + AMP + L-Prolyl-tRNA(Pro) | cytosol | 6.1.1.15 | - | -
L-Serine:tRNA(Ser) ligase (AMP-forming) | ATP + L-Serine + tRNA(Ser) -> PPi + AMP + L-Seryl-tRNA(Ser) | cytosol | 6.1.1.11 | - | -
L-Threonine:tRNA(Thr) ligase (AMP-forming) | ATP + L-Threonine + tRNA(Thr) -> PPi + AMP + L-Threonyl-tRNA(Thr) | cytosol | 6.1.1.3 | - | -
L-Valine:tRNAVal ligase (AMP-forming) | ATP + H+ + L-Valine + tRNA(Val) -> PPi + AMP + L-Valyl-tRNA(Val) | cytosol | 6.1.1.9 | - | -
L-Aspartate:tRNA(Asp) ligase (AMP-forming) | ATP + L-Aspartate + H+ + tRNA(Asp) -> PPi + AMP + L-Aspartyl-tRNA(Asp) | cytosol | 6.1.1.12, 6.1.1.23 | - | -

Subsystem: Aminoacyl-tRNA biosynthesis